Pathway: Notch signaling pathway - Neomonachus schauinslandi (Hawaiian monk seal)
KEGG pathway nsu04330
Organism: Neomonachus schauinslandi (Hawaiian monk seal) (Eukaryotes > Animals > Mammals > Carnivora)
Derived from the reference map by orthology, which does not show that the pathway is active here.
Class: Environmental Information Processing > Signal transduction

The Notch signaling pathway is an evolutionarily conserved, intercellular signaling mechanism essential for proper embryonic development in all metazoan organisms in the Animal kingdom. The Notch proteins (Notch1-Notch4 in vertebrates) are single-pass receptors that are activated by the Delta (or Delta-like) and Jagged/Serrate families of membrane-bound ligands. They are transported to the plasma membrane as cleaved, but otherwise intact polypeptides. Interaction with ligand leads to two additional proteolytic cleavages that liberate the Notch intracellular domain (NICD) from the plasma membrane. The NICD translocates to the nucleus, where it forms a complex with the DNA binding protein CSL, displacing a histone deacetylase (HDAc)-co-repressor (CoR) complex from CSL. Components of an activation complex, such as MAML1 and histone acetyltransferases (HATs), are recruited to the NICD-CSL complex, leading to the transcriptional activation of Notch target genes.

## Interactions and regulation (reference wiring, genes placed by orthology)
* LFNG/RFNG/MFNG activates and inhibits NOTCH1 group (NOTCH1, NOTCH2, NOTCH3, NOTCH4).
* NOTCH1 group activates DTX4 group (DTX4, DTX3, DTX3L, DTX1, DTX2).
* NOTCH1 group is linked to RBPJ/RBPJL via Notch intracellular domain.
* RBPJ/RBPJL induces expression of HES1/HES5, PTCRA, HEYL/HEY1/HEY2 and NRARP.
* RBPJ/RBPJL binds SNW1/110589396 [SNW1].
* DLL1/DLL4/DLL3 activates NOTCH1 group.
* JAG1/JAG2 activates and inhibits NOTCH1 group.
* ADAM17 activates NOTCH1 group.
* NUMB/NUMBL inhibits NOTCH1 group.
* ITCH inhibits NOTCH1 group by ubiquitination.
* The complex of APH1A/APH1B + PSEN1/PSEN2 + PSENEN + NCSTN activates NOTCH1 group.
* The complex of EP300 group (EP300, CREBBP, KAT2B, KAT2A) + MAML2/MAML3/MAML1 activates RBPJ/RBPJL.
* DVL1/DVL3/DVL2 inhibits NOTCH1 group.
* SPEN inhibits RBPJ/RBPJL.
* The complex of HDAC1/HDAC2/110578860 [HDAC1_2] + CTBP1/CTBP2 inhibits RBPJ/RBPJL.
* HES1 inhibits RBPJ/RBPJL.
* The complex of HDAC1/HDAC2/110578860 [HDAC1_2] + TLE1 group (TLE1, TLE3, TLE2, TLE6, TLE7, 110579734 [GRO]) inhibits RBPJ/RBPJL.
* The complex of HDAC1/HDAC2/110578860 [HDAC1_2] + CIRSR + NCOR2 inhibits RBPJ/RBPJL.
* NRARP inhibits RBPJ/RBPJL.
* ATXN1/ATXN1L inhibits RBPJ/RBPJL.

## Genes
* DVL1 (110575099): LOW QUALITY PROTEIN: segment polarity protein dishevelled homolog DVL-1 [K02353]
* DVL3 (110582453): segment polarity protein dishevelled homolog DVL-3 isoform X1 [K02353]
* DVL2 (110584453): segment polarity protein dishevelled homolog DVL-2 isoform X1 [K02353]
* NOTCH1 (110581307): neurogenic locus notch homolog protein 1 isoform X1 [K02599]
* CTBP1 (110569788): C-terminal binding protein [K04496; EC 1.1.1.428]
* CTBP2 (110592725): C-terminal binding protein [K04496; EC 1.1.1.428]
* 110579734: transducin-like enhancer protein 4 isoform X2 [K04497]
* TLE1 (110579736): transducin-like enhancer protein 1 isoform X5 [K04497]
* TLE3 (110584003): transducin-like enhancer protein 3 isoform X2 [K04497]
* TLE2 (110593677): transducin-like enhancer protein 2 isoform X1 [K04497]
* TLE6 (110594074): transducin-like enhancer protein 6 [K04497]
* TLE7 (123326890): LOW QUALITY PROTEIN: transducin-like enhancer protein 7 [K04497]
* EP300 (110577947): LOW QUALITY PROTEIN: histone acetyltransferase p300 [K04498; EC 2.3.1.48]
* CREBBP (110588014): CREB-binding protein isoform X2 [K04498; EC 2.3.1.48]
* PSEN1 (110571627): presenilin 1 [K04505; EC 3.4.23.-]
* PSEN2 (110580209): presenilin 2 [K04522; EC 3.4.23.-]
* ITCH (110579401): E3 ubiquitin-protein ligase Itchy [K05632; EC 2.3.2.26]
* LFNG (110571887): fringe [K05948; EC 2.4.1.222]
* RFNG (110572417): fringe [K05948; EC 2.4.1.222]
* MFNG (110578117): fringe [K05948; EC 2.4.1.222]
* DLL1 (110583294): delta-like protein 1 [K06051]
* DLL4 (110585326): delta-like protein 4 [K06051]
* DLL3 (110590204): LOW QUALITY PROTEIN: delta-like protein 3 [K06051]
* JAG1 (110579527): protein jagged-1 [K06052]
* RBPJ (110571350): recombining binding protein suppressor of hairless [K06053]
* RBPJL (110579345): recombining binding protein suppressor of hairless-like protein [K06053]
* HES1 (110582442): transcription factor HES-1 [K06054]
* HES5 (110574612): transcription factor HES-5 [K06055]
* PTCRA (110581988): pre T-cell antigen receptor alpha [K06056]
* NUMB (110571630): numb [K06057]
* NUMBL (110590187): numb [K06057]
* DTX4 (110575846): deltex [K06058; EC 2.3.2.27]
* DTX3 (110577852): deltex [K06058; EC 2.3.2.27]
* DTX3L (110582649): deltex [K06058; EC 2.3.2.27]
* DTX1 (110588260): deltex [K06058; EC 2.3.2.27]
* DTX2 (110589762): deltex [K06058; EC 2.3.2.27]
* ADAM17 (110587392): disintegrin and metalloproteinase domain-containing protein 17 isoform X1 [K06059; EC 3.4.24.86]
* MAML2 (110570971): mastermind [K06061]
* MAML3 (110571270): mastermind [K06061]
* MAML1 (110580276): mastermind [K06061]
* KAT2B (110570667): histone acetyltransferase KAT2B [K06062; EC 2.3.1.48]
* KAT2A (110573232): histone acetyltransferase KAT2A isoform X1 [K06062; EC 2.3.1.48]
* SNW1 (110571481): SNW domain-containing protein 1 isoform X1 [K06063]
* 110589396: LOW QUALITY PROTEIN: SNW domain-containing protein 1-like [K06063]
* NCOR2 (110588284): nuclear receptor corepressor 2 isoform X1 [K06065]
* CIRSR (110591812): corepressor interacting with RBPJ 1 [K06066]
* HDAC1 (110575214): LOW QUALITY PROTEIN: histone deacetylase 1 [K06067; EC 3.5.1.98]
* 110578860: histone deacetylase 1-like [K06067; EC 3.5.1.98]
* HDAC2 (110583689): histone deacetylase 2 [K06067; EC 3.5.1.98]
* PSENEN (110590158): presenilin enhancer 2 [K06170]
* NCSTN (110573411): nicastrin [K06171]
* APH1A (110578535): gamma-secretase subunit APH-1 [K06172]
* APH1B (110583915): gamma-secretase subunit APH-1 [K06172]
* HEYL (110574929): hairy/enhancer-of-split related with YRPW motif-like protein [K09091]
* HEY1 (110577754): hairy/enhancer-of-split related with YRPW motif protein 1 isoform X1 [K09091]
* HEY2 (110583400): hairy/enhancer-of-split related with YRPW motif protein 2 [K09091]
* NOTCH2 (110580481): neurogenic locus notch homolog protein 2 isoform X2 [K20994]
* NOTCH3 (110574576): neurogenic locus notch homolog protein 3 isoform X1 [K20995]
* NOTCH4 (110586746): LOW QUALITY PROTEIN: neurogenic locus notch homolog protein 4 [K20996]
* JAG2 (110571772): protein jagged-2 [K21635]
* ATXN1 (110586791): ataxin-1 [K23616]
* ATXN1L (110594222): ataxin-1 [K23616]
* SPEN (110575139): LOW QUALITY PROTEIN: msx2-interacting protein [K25100]
* NRARP (110581265): Notch-regulated ankyrin repeat-containing protein [K26480]
